nitric oxide biosynthesis II (mammals)

Organism: Zea mays Il14H
Source: MaizeGDB_E2P2_Il14H E2P2 pathway table (computationally predicted pathway/genome database)

Reaction steps:
1. 2 L-arginine + 3 NADPH + H+ + 4 dioxygen => 2 L-citrulline + 2 nitric oxide + 3 NADP+ + 4 H2O (EC 1.14.13.39; NITRIC-OXIDE-SYNTHASE-RXN)
   enzyme: nitric-oxide synthase (NADPH), encoded by Zm00028ab088150, Zm00028ab201780, Zm00028ab215890, Zm00028ab319120
   follows step 3
2. L-aspartate + L-citrulline + ATP => H+ + L-arginino-succinate + diphosphate + AMP (EC 6.3.4.5; ARGSUCCINSYN-RXN)
   enzyme: argininosuccinate synthase, encoded by Zm00028ab422760
3. L-arginino-succinate => L-arginine + fumarate (EC 4.3.2.1; ARGSUCCINLYA-RXN)
   enzyme: argininosuccinate lyase, encoded by Zm00028ab406500

Genes (6): Zm00028ab088150, Zm00028ab201780, Zm00028ab215890, Zm00028ab319120, Zm00028ab422760, Zm00028ab406500

Identifier: PWY-4983
Synonyms: L-citrulline-NO cycle; L-citrulline-nitric oxide cycle
Pathway class: L-arginine Degradation; Nitric Oxide Biosynthesis; L-arginine Biosynthesis
Evidence in the reference record: computational

Summary (from the reference record of this pathway):
General background: The metabolism of L-arginine comprises various pathways that overlap and interconnect with each other such as the arginine biosynthesis II (acetyl cycle), urea cycle and the citrulline-nitric oxide cycle (this pathway). Nitric oxide (NO), the main product of this cycle, has been established for some time as a unique type of biological messenger in animal cells [PMID 17513437]. Moreover, also plants have been shown to produce NO in a variety of biochemical and chemical processes. NO has been reported to play an important role in signal transduction pathways and is included in such vital physiological responses as modulation of hormonal, wounding and defense responses, and regulation of cell death [PMID 11286923] [PMID 15231269]. About the pathway: The biosynthesis of NO in both plants and animals is primarily catalyzed by nitric oxide synthase (NOS). The debate whether or not NOS exists and operates in plants is ongoing. However, a nitric oxide synthase (AtNOS1) producing NO while converting L-arginine to citrulline has been identified and partially characterized in Arabidopsis thaliana [PMID 14526079]. Nevertheless, the controversies about the enzyme [PMID 17030145] demands further investigation to shed light on biosynthesis and regulation of NO production in plants. Argininosuccinate synthetase (ASS, EC 6.3.4.5) catalyses the condensation of citrulline and aspartate to form argininosuccinate, the immediate precursor of arginine. This enzyme has not yet been identified in Arabidopsis thaliana but the presence of argininosuccinate in Arabidopsis substantiates the existence of the reaction. The final step, the reversible conversion of argininosuccinate to arginate and fumarate catalyzed by the argininosuccinate lyase has been demonstrated in Arabidopsis; the enzyme was partially purified and characterized from Arabidopsis leaves [PMID 17651442]. This enzyme, together with argininosuccinate synthetase is also constituent of the arginine biosynthesis and the urea cycle indicating the complex regulation of these pathways in plants.
